MapMan bin: Protein homeostasis > ubiquitin-proteasome system > ubiquitin-fold protein deconjugation > ubiquitin deconjugation > UBP deubiquitinase activities > deubiquitinase (UBP5/8-11)
Species: Oropetium thomaeum
Database: MapMan bin assignment (PLAZA 5.0)
Identifier: 19.2.3.1.1.3
Parent bin: Protein homeostasis > ubiquitin-proteasome system > ubiquitin-fold protein deconjugation > ubiquitin deconjugation > UBP deubiquitinase activities

Genes assigned to this bin (3):
- Ot_Chr10_g18282
- Ot_Chr7_g09490
- Ot_Chr1_g24665
